METTL14: predicted functional interactions
Reactome functional interaction network. Organism: Homo sapiens.

METTL14 has a predicted functional interaction (classifier score) with CBLL1 (0.89), EIF5A2 (0.89), HSPA2 (0.89), HSPA8 (0.89), PRMT1 (0.89), SRSF1 (0.88), SRSF10 (0.88), SRSF2 (0.88), SRSF3 (0.88), SRSF9 (0.88), ZC3H13 (0.88).